EMBL GEMs Burkholderia gladioli ATCC 10248: Lysine biosynthesis
Organism: Burkholderia gladioli ATCC 10248
3 reactions and 2 genes.
The model file names no subsystems; reactions are grouped by the subsystem or pathway that their identifiers have in BiGG, VMH, KEGG or MetaCyc, so a group may be only a fragment of its pathway.

1. L-2,3,4,5-tetrahydrodipicolinate N2-acetyltransferase (THPAT), EC 2.3.1.89
   Acetyl-CoA + H2O + 2,3,4,5-Tetrahydrodipicolinate -> Coenzyme A + N-Acetyl-L-2-amino-6-oxopimelate  (cytosol)
   Genes: WP_013696840.1

2. E N-acetyl-L,L-diaminopimelate aminotransferase (ADAPAT), EC 2.6.1.-
   L-Glutamate + N-Acetyl-L-2-amino-6-oxopimelate <-> 2-Oxoglutarate + N6-Acetyl-LL-2,6-diaminoheptanedioate  (cytosol)
   Genes: WP_025098159.1

3. N-acetyl-L,L-diaminopimelate deacetylase (DAPDA), EC 3.5.1.47
   H2O + N6-Acetyl-LL-2,6-diaminoheptanedioate <-> LL-2,6-Diaminoheptanedioate + Acetate  (cytosol)

Genes: WP_025098159.1, WP_013696840.1